Organism: Lactuca sativa
Source: MapMan bin assignment (PLAZA 5.0)

Genes assigned to this bin (1):
- Lsat_1_v5_gn_7_8041

MapMan bin: Protein translocation > peroxisome > PEX19 insertion system > PEX3-recruiting component PEX16
Identifier: 23.4.2.3
Parent bin: Protein translocation > peroxisome > PEX19 insertion system
